Pyridoxal 5'-phosphate biosynthesis in Streptomyces tubercidicus

Class: Cofactor biosynthesis. Proteins placed by automatic annotation (unreviewed entries).

Member: pyridoxal 5'-phosphate synthase (glutamine hydrolyzing) (EC 4.3.3.6). Genes: pdxS (Stube_57250, A0A640V0I1)
  aldehydo-D-ribose 5-phosphate + D-glyceraldehyde 3-phosphate + L-glutamine = pyridoxal 5'-phosphate + L-glutamate + phosphate + 3 H2O + H(+) [RHEA:31507]
Member: pyridoxal 5'-phosphate synthase (glutamine hydrolyzing) (EC 4.3.3.6); glutaminase (EC 3.5.1.2). Genes: pdxT (Stube_57260, A0A640UY85)
  aldehydo-D-ribose 5-phosphate + D-glyceraldehyde 3-phosphate + L-glutamine = pyridoxal 5'-phosphate + L-glutamate + phosphate + 3 H2O + H(+) [RHEA:31507]
  L-glutamine + H2O = L-glutamate + NH4(+) [RHEA:15889]
